# hereditary folate malabsorption pathway

Organism: Mus musculus
Source: Rat Genome Database Pathway Ontology annotations
Evidence codes: ISO sequence orthology

An autosomal recessive condition likely due to alterations in folate transport and exhibiting the symptoms of folate deficiency.

Genes annotated directly: ISO from SMPDB (12):
Aldh1l1 Dhfr Fpgs Ftcd Ggh Mtfmt Mthfd1 Mthfd1l Mthfd2 Mthfr Mthfs Slc46a1

Identifier: PW:0002236
Synonyms: hereditary folate malabsorption disease pathway
Parent terms: is a folic acid deficiency pathway; is a malabsorption syndrome pathway
